Organism: Dyella japonica A8. Proteins placed by automatic annotation (unreviewed entries).

Sub-pathway: CoA from (R)-pantothenate
Step 1 of 5: pantothenate kinase (EC 2.7.1.33). Genes: coaX (HY57_20355, A0A075K5M1)
  (R)-pantothenate + ATP = (R)-4'-phosphopantothenate + ADP + H(+) [RHEA:16373]
Step 3 of 5: phosphopantothenoylcysteine decarboxylase (EC 4.1.1.36); phosphopantothenate--cysteine ligase (CTP) (EC 6.3.2.5). Genes: coaBC (HY57_02865, A0A075JVY7)
  N-[(R)-4-phosphopantothenoyl]-L-cysteine + H(+) = (R)-4'-phosphopantetheine + CO2 [RHEA:16793]
  (R)-4'-phosphopantothenate + L-cysteine + CTP = N-[(R)-4-phosphopantothenoyl]-L-cysteine + CMP + diphosphate + H(+) [RHEA:19397]
Step 4 of 5: pantetheine-phosphate adenylyltransferase (EC 2.7.7.3). Genes: coaD (HY57_07780, A0A075K034)
  (R)-4'-phosphopantetheine + ATP + H(+) = 3'-dephospho-CoA + diphosphate [RHEA:19801]
Step 5 of 5: dephospho-CoA kinase (EC 2.7.1.24). Genes: coaE (HY57_08140, A0A075JZC0)
  3'-dephospho-CoA + ATP = ADP + CoA + H(+) [RHEA:18245]

Pathway: coenzyme A biosynthesis (cofactor biosynthesis) in Dyella japonica A8.
